A KEGG organism pathway
Organism: Alicyclobacillus dauci (Prokaryotes > Bacteria > Bacilli > Alicyclobacillus)
Projected from a reference pathway through KEGG orthologs, so not all of it need apply to this organism.

Reaction sequence 1
(1) Dimethylallyl diphosphate + Isopentenyl diphosphate => Geranyl diphosphate. Dimethylallyl diphosphate + Isopentenyl diphosphate <=> Diphosphate + Geranyl diphosphate (R01658, EC 2.5.1.1). Catalysed by geranylgeranyl diphosphate synthase, type II: NZD86_11285.
(2) Geranyl diphosphate + Isopentenyl diphosphate => trans,trans-Farnesyl diphosphate. Geranyl diphosphate + Isopentenyl diphosphate <=> Diphosphate + trans,trans-Farnesyl diphosphate (R02003, EC 2.5.1.10). Catalysed by geranylgeranyl diphosphate synthase, type II: NZD86_11285.
(3) trans,trans-Farnesyl diphosphate + Isopentenyl diphosphate => Geranylgeranyl diphosphate. trans,trans-Farnesyl diphosphate + Isopentenyl diphosphate <=> Diphosphate + Geranylgeranyl diphosphate (R02061, EC 2.5.1.29). Catalysed by geranylgeranyl diphosphate synthase, type II: NZD86_11285.

Reaction sequence 2 (genes listed for only part of it)
(1) D-Glyceraldehyde 3-phosphate + Pyruvate <=> 1-Deoxy-D-xylulose 5-phosphate. Pyruvate + D-Glyceraldehyde 3-phosphate <=> 1-Deoxy-D-xylulose 5-phosphate + CO2 (R05636, EC 2.2.1.7). Catalysed by 1-deoxy-D-xylulose-5-phosphate synthase: dxs (NZD86_11295).
(2) 1-Deoxy-D-xylulose 5-phosphate => 2-C-Methyl-D-erythritol 4-phosphate. 2-C-Methyl-D-erythritol 4-phosphate + NADP+ <=> 1-Deoxy-D-xylulose 5-phosphate + NADPH + H+ (R05688, EC 1.1.1.267). Catalysed by 1-deoxy-D-xylulose-5-phosphate reductoisomerase: NZD86_13815.
(3) 2-C-Methyl-D-erythritol 4-phosphate => 4-(Cytidine 5'-diphospho)-2-C-methyl-D-erythritol. Reaction R05633. No gene is listed for this step.
(4) 4-(Cytidine 5'-diphospho)-2-C-methyl-D-erythritol => 2-Phospho-4-(cytidine 5'-diphospho)-2-C-methyl-D-erythritol. 4-(Cytidine 5'-diphospho)-2-C-methyl-D-erythritol + ATP <=> 2-Phospho-4-(cytidine 5'-diphospho)-2-C-methyl-D-erythritol + ADP (R05634, EC 2.7.1.148). Catalysed by 4-diphosphocytidyl-2-C-methyl-D-erythritol kinase: ispE (NZD86_01910).
(5) 2-Phospho-4-(cytidine 5'-diphospho)-2-C-methyl-D-erythritol => 2-C-Methyl-D-erythritol 2,4-cyclodiphosphate. 2-Phospho-4-(cytidine 5'-diphospho)-2-C-methyl-D-erythritol <=> 2-C-Methyl-D-erythritol 2,4-cyclodiphosphate + CMP (R05637, EC 4.6.1.12). Catalysed by 2-C-methyl-D-erythritol 2,4-cyclodiphosphate synthase: ispF (NZD86_02180).
(6) 2-C-Methyl-D-erythritol 2,4-cyclodiphosphate => 1-Hydroxy-2-methyl-2-butenyl 4-diphosphate. 2-C-Methyl-D-erythritol 2,4-cyclodiphosphate + 2 Reduced ferredoxin <=> 1-Hydroxy-2-methyl-2-butenyl 4-diphosphate + H2O + 2 Oxidized ferredoxin (R08689, EC 1.17.7.1). Catalysed by (E)-4-hydroxy-3-methylbut-2-enyl-diphosphate synthase: ispG (NZD86_16840). Alternatively: 1-Hydroxy-2-methyl-2-butenyl 4-diphosphate + H2O + Oxidized flavodoxin <=> 2-C-Methyl-D-erythritol 2,4-cyclodiphosphate + Reduced flavodoxin (R10859, EC 1.17.7.3). Catalysed by (E)-4-hydroxy-3-methylbut-2-enyl-diphosphate synthase: ispG.
(7) 1-Hydroxy-2-methyl-2-butenyl 4-diphosphate => Isopentenyl diphosphate. 1-Hydroxy-2-methyl-2-butenyl 4-diphosphate + 2 Reduced ferredoxin + 2 H+ <=> Isopentenyl diphosphate + 2 Oxidized ferredoxin + H2O (R05884, EC 1.17.7.4). Catalysed by 4-hydroxy-3-methylbut-2-en-1-yl diphosphate reductase: NZD86_16225.
(8) Isopentenyl diphosphate <=> Dimethylallyl diphosphate (R01123, EC 5.3.3.2). Catalysed by isopentenyl-diphosphate Delta-isomerase: fni (NZD86_04800).

Further reactions
- Acetyl-CoA <=> Acetoacetyl-CoA. 2 Acetyl-CoA <=> CoA + Acetoacetyl-CoA (R00238, EC 2.3.1.9). Catalysed by acetyl-CoA C-acetyltransferase: NZD86_02830, NZD86_18330, NZD86_22475.
- trans-Anhydromevalonate 5-phosphate => Isopentenyl phosphate. trans-Anhydromevalonate 5-phosphate <=> Isopentenyl phosphate + CO2 (R12895, EC 4.1.1.126). Catalysed by flavin prenyltransferase: NZD86_00420, NZD86_05805, NZD86_15415.
- 1-Hydroxy-2-methyl-2-butenyl 4-diphosphate => Dimethylallyl diphosphate. Dimethylallyl diphosphate + 2 Oxidized ferredoxin + H2O <=> 1-Hydroxy-2-methyl-2-butenyl 4-diphosphate + 2 Reduced ferredoxin + 2 H+ (R08210, EC 1.17.7.4). Catalysed by 4-hydroxy-3-methylbut-2-en-1-yl diphosphate reductase: NZD86_16225.
- trans,trans-Farnesyl diphosphate => di-trans,poly-cis-Undecaprenyl diphosphate. trans,trans-Farnesyl diphosphate + 8 Isopentenyl diphosphate <=> di-trans,poly-cis-Undecaprenyl diphosphate + 8 Diphosphate (R06447, EC 2.5.1.31). Catalysed by undecaprenyl diphosphate synthase: NZD86_13825.
- trans,trans-Farnesyl diphosphate => all-trans-Heptaprenyl diphosphate. trans,trans-Farnesyl diphosphate + 4 Isopentenyl diphosphate <=> all-trans-Heptaprenyl diphosphate + 4 Diphosphate (R09247, EC 2.5.1.30). Catalysed by heptaprenyl diphosphate synthase component 2: NZD86_12290.

The pathway described above: Terpenoid backbone biosynthesis - Alicyclobacillus dauci
KEGG pathway adau00900
Class: Metabolism > Metabolism of terpenoids and polyketides

Terpenoids, also known as isoprenoids, are a large class of natural products consisting of isoprene (C5) units. There are two biosynthetic pathways, the mevalonate pathway and the non-mevalonate pathway or the MEP/DOXP pathway, for the terpenoid building blocks: isopentenyl diphosphate (IPP) and dimethylallyl diphosphate (DMAPP). The action of prenyltransferases then generates higher-order building blocks: geranyl diphosphate (GPP), farsenyl diphosphate (FPP), and geranylgeranyl diphosphate (GGPP), which are the precursors of monoterpenoids (C10), sesquiterpenoids (C15), and diterpenoids (C20), respectively. Condensation of these building blocks gives rise to the precursors of sterols (C30) and carotenoids (C40). The MEP/DOXP pathway is absent in higher animals and fungi, but in green plants the MEP/DOXP and mevalonate pathways co-exist in separate cellular compartments. The MEP/DOXP pathway, operating in the plastids, is responsible for the formation of essential oil monoterpenes and linalyl acetate, some sesquiterpenes, diterpenes, and carotenoids and phytol. The mevalonate pathway, operating in the cytosol, gives rise to triterpenes, sterols, and most sesquiterpenes.

Modules complete in this genome
- C10-C20 isoprenoid biosynthesis, bacteria (M00364)
